Purine de novo biosynthesis in Gossypium raimondii

Organism: Gossypium raimondii. PlantSEED functional roles with their genes and reactions; genes were assigned by protein similarity to curated Arabidopsis enzymes.

Adenylate kinase (EC 2.7.4.3)
  genes: Gorai.009G290700.1, Gorai.008G205200.1, Gorai.006G271500.1, Gorai.001G060300.1, Gorai.002G191300.1
  ATP + AMP <=> 2 ADP
Nucleoside diphosphate kinase (EC 2.7.4.6)
  genes: Gorai.004G166600.1, Gorai.008G109400.1, Gorai.006G270700.1, Gorai.006G207600.1, Gorai.008G254800.1, Gorai.008G254700.1, Gorai.004G132800.1
  ATP + dCDP <=> ADP + dCTP
  ATP + dTDP <=> ADP + TTP
  ATP + GDP <=> ADP + GTP
  ATP + dUDP <=> ADP + dUTP
  ATP + CDP <=> ADP + CTP
  ATP + UDP <=> ADP + UTP
  ATP + dADP <=> ADP + dATP
  ATP + dGDP <=> ADP + dGTP
Adenylosuccinate synthetase (EC 6.3.4.4)
  genes: Gorai.002G244800.1
  GTP + L-Aspartate + IMP <=> Phosphate + GDP + 2 H+ + Adenylosuccinate
Adenylosuccinate lyase (EC 4.3.2.2)
  genes: Gorai.012G075300.1
  SAICAR <=> Fumarate + AICAR
  Adenylosuccinate <=> AMP + Fumarate
Phosphoribosylaminoimidazolecarboxamide formyltransferase (EC 2.1.2.3)
  genes: Gorai.008G050100.1, Gorai.002G136700.1
  10-Formyltetrahydrofolate + AICAR <=> Tetrahydrofolate + FAICAR
Phosphoribosylglycinamide formyltransferase (EC 2.1.2.2)
  genes: Gorai.010G186000.1
  10-Formyltetrahydrofolate + GAR <=> H+ + Tetrahydrofolate + N-Formyl-GAR
Phosphoribosylformylglycinamidine synthase, glutamine amidotransferase subunit (EC 6.3.5.3)
  genes: Gorai.009G419700.1
  H2O + ATP + L-Glutamine + N-Formyl-GAR => ADP + Phosphate + L-Glutamate + H+ + 5'-Phosphoribosylformylglycinamidine
Phosphoribosylformylglycinamidine synthase, synthetase subunit (EC 6.3.5.3)
  genes: Gorai.009G419700.1
  H2O + ATP + L-Glutamine + N-Formyl-GAR => ADP + Phosphate + L-Glutamate + H+ + 5'-Phosphoribosylformylglycinamidine
Ribose-phosphate pyrophosphokinase (EC 2.7.6.1)
  genes: Gorai.012G172700.1, Gorai.012G172800.1, Gorai.012G041300.1, Gorai.004G187900.1, Gorai.008G228200.1
  ATP + ribose-5-phosphate <=> AMP + H+ + PRPP
Amidophosphoribosyltransferase (EC 2.4.2.14)
  genes: Gorai.001G244000.1, Gorai.005G249000.1, Gorai.008G032300.1
  H2O + L-Glutamine + PRPP => PPi + L-Glutamate + 5-Phosphoribosylamine
Phosphoribosylamine--glycine ligase (EC 6.3.4.13)
  genes: Gorai.002G218200.1, Gorai.008G045600.1
  ATP + Glycine + 5-Phosphoribosylamine <=> ADP + Phosphate + H+ + GAR
Ribonucleotide reductase of class Ia (aerobic), alpha subunit (EC 1.17.4.1)
  genes: Gorai.003G048900.1, Gorai.002G149900.1
  H2O + dUTP + Ox-Thioredoxin <=> UTP + Red-Thioredoxin
  H2O + dCTP + Ox-Thioredoxin <=> CTP + Red-Thioredoxin
  H2O + dADP + Ox-Thioredoxin <=> ADP + Red-Thioredoxin
  H2O + dGDP + Ox-Thioredoxin <=> GDP + Red-Thioredoxin
  H2O + dCDP + Ox-Thioredoxin <=> CDP + Red-Thioredoxin
  H2O + dGTP + Ox-Thioredoxin <=> GTP + Red-Thioredoxin
  H2O + dUDP + Ox-Thioredoxin <=> UDP + Red-Thioredoxin
  H2O + dATP + Ox-Thioredoxin <=> ATP + Red-Thioredoxin
Ribonucleotide reductase of class Ia (aerobic), beta subunit (EC 1.17.4.1)
  genes: Gorai.005G040300.1, Gorai.001G271500.1, Gorai.011G086100.1
  H2O + dUTP + Ox-Thioredoxin <=> UTP + Red-Thioredoxin
  H2O + dCTP + Ox-Thioredoxin <=> CTP + Red-Thioredoxin
  H2O + dADP + Ox-Thioredoxin <=> ADP + Red-Thioredoxin
  H2O + dGDP + Ox-Thioredoxin <=> GDP + Red-Thioredoxin
  H2O + dCDP + Ox-Thioredoxin <=> CDP + Red-Thioredoxin
  H2O + dGTP + Ox-Thioredoxin <=> GTP + Red-Thioredoxin
  H2O + dUDP + Ox-Thioredoxin <=> UDP + Red-Thioredoxin
  H2O + dATP + Ox-Thioredoxin <=> ATP + Red-Thioredoxin
Phosphoribosylaminoimidazole carboxylase ATPase subunit (EC 4.1.1.21)
  genes: Gorai.007G279300.1, Gorai.013G036100.1
  H+ + 5'-Phosphoribosyl-4-carboxy-5-aminoimidazole <=> CO2 + AIR
Phosphoribosylaminoimidazole carboxylase catalytic subunit (EC 4.1.1.21)
  genes: Gorai.007G279300.1, Gorai.013G036100.1
  H+ + 5'-Phosphoribosyl-4-carboxy-5-aminoimidazole <=> CO2 + AIR
Phosphoribosylformylglycinamidine cyclo-ligase (EC 6.3.3.1)
  genes: Gorai.007G124500.1
  ADP + Phosphate + H+ + AIR => ATP + 5'-Phosphoribosylformylglycinamidine
Phosphoribosylaminoimidazole-succinocarboxamide synthase (EC 6.3.2.6)
  genes: Gorai.009G232200.1
  ATP + L-Aspartate + 5'-Phosphoribosyl-4-carboxy-5-aminoimidazole => ADP + Phosphate + 2 H+ + SAICAR
Guanylate kinase (EC 2.7.4.8)
  genes: Gorai.003G093200.1, Gorai.007G359800.1, Gorai.006G137900.1
  ATP + GMP <=> ADP + GDP
IMP cyclohydrolase (EC 3.5.4.10)
  genes: Gorai.008G050100.1, Gorai.002G136700.1
  H2O + IMP => FAICAR
Inosine-5'-monophosphate dehydrogenase (EC 1.1.1.205)
  genes: Gorai.013G241200.1
  H2O + NAD + IMP <=> NADH + H+ + XMP
GMP synthase [glutamine-hydrolyzing] (EC 6.3.5.2)
  genes: Gorai.004G212300.1, Gorai.003G158400.1
  H2O + ATP + L-Glutamine + XMP => PPi + AMP + L-Glutamate + 2 H+ + GMP

Class: Energy; Nucleic acids

MetaCyc pathways covered: 5-aminoimidazole ribonucleotide biosynthesis I; inosine-5'-phosphate biosynthesis II; superpathway of adenosine nucleotides de novo biosynthesis II